# Naphthalene degradation - Paenibacillus spongiae
KEGG pathway pspn00626
Organism: Paenibacillus spongiae (Prokaryotes > Bacteria > Bacilli > Paenibacillus)
Projected from a reference pathway through KEGG orthologs, so not all of it need apply to this organism.
Class: Metabolism > Xenobiotics biodegradation and metabolism

[Reactions]
  1-Hydroxymethylnaphthalene => 1-Naphthaldehyde. 1-Hydroxymethylnaphthalene + NAD+ <=> 1-Naphthaldehyde + NADH + H+ (R06917, EC 1.1.1.1). Catalysed by acetaldehyde dehydrogenase / alcohol dehydrogenase: adhE (L1F29_14260).
  (2-Naphthyl)methanol => 2-Naphthaldehyde. (2-Naphthyl)methanol + NAD+ <=> 2-Naphthaldehyde + NADH + H+ (R06927, EC 1.1.1.1). Catalysed by acetaldehyde dehydrogenase / alcohol dehydrogenase: adhE.
